Steroid degradation - Nocardia otitidiscaviarum
KEGG pathway nod00984
Organism: Nocardia otitidiscaviarum (Prokaryotes > Bacteria > Actinomycetota > Nocardia)
Genes are placed on KEGG's reference pathway by orthology. The organism may not use every step.
Class: Metabolism > Xenobiotics biodegradation and metabolism

Reactions:
* Cholesterol => Cholest-4-en-3-one. Cholesterol + Oxygen <=> Cholest-4-en-3-one + Hydrogen peroxide (R01459, EC 1.1.3.6). Catalysed by cholesterol oxidase: FOH10_11550, FOH10_14200, FOH10_30035, FOH10_10635, FOH10_02880.
* Cholest-4-en-3-one => Delta4-Dafachronic acid. Cholest-4-en-3-one + 6 Reduced ferredoxin + 6 H+ + 3 Oxygen <=> Delta4-Dafachronic acid + 6 Oxidized ferredoxin + 4 H2O (R11357, EC 1.14.15.29). Catalysed by cholest-4-en-3-one 26-monooxygenase: FOH10_10445, FOH10_28500, FOH10_11500, FOH10_29905.
* Androstenedione => Androsta-1,4-diene-3,17-dione. Androstenedione + Acceptor <=> Androsta-1,4-diene-3,17-dione + Reduced acceptor (R09884, EC 1.3.99.4). Catalysed by 3-oxosteroid 1-dehydrogenase: FOH10_28785, FOH10_05055, FOH10_22780.
* Androsta-1,4-diene-3,17-dione => 9alpha-Hydroxyandrosta-1,4-diene-3,17-dione. Androsta-1,4-diene-3,17-dione + 2 Reduced ferredoxin + 2 H+ + Oxygen <=> 9alpha-Hydroxyandrosta-1,4-diene-3,17-dione + 2 Oxidized ferredoxin + H2O (R09860, EC 1.14.15.30). Catalysed by 3-ketosteroid 9alpha-monooxygenase subunit A: FOH10_28730, FOH10_20585, FOH10_22610, FOH10_16055; 3-ketosteroid 9alpha-monooxygenase subunit B: FOH10_00665, FOH10_22600, FOH10_14610.
* 3-Hydroxy-9,10-secoandrosta-1,3,5(10)-triene-9,17-dione => 3,4-Dihydroxy-9,10-secoandrosta-1,3,5(10)-triene-9,17-dione. 3-Hydroxy-9,10-secoandrosta-1,3,5(10)-triene-9,17-dione + Reduced FMN + Oxygen <=> 3,4-Dihydroxy-9,10-secoandrosta-1,3,5(10)-triene-9,17-dione + FMN + H2O (R09819, EC 1.14.14.12). Catalysed by 3-hydroxy-9,10-secoandrosta-1,3,5(10)-triene-9,17-dione monooxygenase: FOH10_28735, FOH10_22675; 3-hydroxy-9,10-secoandrosta-1,3,5(10)-triene-9,17-dione monooxygenase reductase component: FOH10_28750, FOH10_22615.
* 3,4-Dihydroxy-9,10-secoandrosta-1,3,5(10)-triene-9,17-dione => 3-Hydroxy-5,9,17-trioxo-4,5:9,10-disecoandrosta-1(10),2-dien-4-oate. 3,4-Dihydroxy-9,10-secoandrosta-1,3,5(10)-triene-9,17-dione + Oxygen <=> 3-Hydroxy-5,9,17-trioxo-4,5:9,10-disecoandrosta-1(10),2-dien-4-oate (R04597, EC 1.13.11.25). Catalysed by 3,4-dihydroxy-9,10-secoandrosta-1,3,5(10)-triene-9,17-dione 4,5-dioxygenase: FOH10_28745, FOH10_22595.
* 3-Hydroxy-5,9,17-trioxo-4,5:9,10-disecoandrosta-1(10),2-dien-4-oate => 3-[(3aS,4S,7aS)-7a-Methyl-1,5-dioxo-octahydro-1H-inden-4-yl]propanoate. 3-Hydroxy-5,9,17-trioxo-4,5:9,10-disecoandrosta-1(10),2-dien-4-oate + H2O <=> 3-[(3aS,4S,7aS)-7a-Methyl-1,5-dioxo-octahydro-1H-inden-4-yl]propanoate + (2Z,4Z)-2-Hydroxyhexa-2,4-dienoate (R09883, EC 3.7.1.17). Catalysed by 4,5:9,10-diseco-3-hydroxy-5,9,17-trioxoandrosta-1(10),2-diene-4-oate hydrolase: FOH10_28740.
* 3-[(3aS,4S,7aS)-7a-Methyl-1,5-dioxo-octahydro-1H-inden-4-yl]propanoate => 3-[(3aS,4S,7aS)-7a-Methyl-1,5-dioxo-octahydro-1H-inden-4-yl]propanoyl-CoA. ATP + 3-[(3aS,4S,7aS)-7a-Methyl-1,5-dioxo-octahydro-1H-inden-4-yl]propanoate + CoA <=> AMP + Diphosphate + 3-[(3aS,4S,7aS)-7a-Methyl-1,5-dioxo-octahydro-1H-inden-4-yl]propanoyl-CoA (R10769, EC 6.2.1.41). Catalysed by HIP---CoA ligase: FOH10_28625, FOH10_22725.
* 5alpha-Androstane-3,17-dione => Androstenedione. 5alpha-Androstane-3,17-dione + Acceptor <=> Androstenedione + Reduced acceptor (R01834, EC 1.3.99.5). Catalysed by 3-oxo-5alpha-steroid 4-dehydrogenase: FOH10_02275, FOH10_29845, FOH10_22680.
* 5-Androstene-3,17-dione <=> Androstenedione (R09955, EC 5.3.3.1). Catalysed by steroid Delta-isomerase: FOH10_22975, FOH10_28495, FOH10_03995.
